Enzyme classification > EC_1 oxidoreductases > EC_1.7 oxidoreductase acting on other nitrogenous compound as donor
Brassica napus, MapMan bin assignment (PLAZA 5.0)

Identifier: 50.1.7
Parent bin: Enzyme classification > EC_1 oxidoreductases

Genes assigned to this bin (1):
- A02p21830
